Isopentenyl diphosphate biosynthesis via DXP pathway in Bacillus taeanensis

Class: Isoprenoid biosynthesis. Proteins placed by automatic annotation (unreviewed entries).

Sub-pathway: isopentenyl diphosphate from 1-deoxy-D-xylulose 5-phosphate
Step 1 of 6: 1-deoxy-D-xylulose-5-phosphate reductoisomerase (EC 1.1.1.267). Genes: dxr (DS031_08440, A0A366XWT3)
  2-C-methyl-D-erythritol 4-phosphate + NADP(+) = 1-deoxy-D-xylulose 5-phosphate + NADPH + H(+) [RHEA:13717]
Step 2 of 6: 2-C-methyl-D-erythritol 4-phosphate cytidylyltransferase (EC 2.7.7.60). Genes: ispD (DS031_20245, A0A366XUV0)
  2-C-methyl-D-erythritol 4-phosphate + CTP + H(+) = 4-CDP-2-C-methyl-D-erythritol + diphosphate [RHEA:13429]
Step 3 of 6: 4-(cytidine 5'-diphospho)-2-C-methyl-D-erythritol kinase (EC 2.7.1.148). Genes: ispE (DS031_20945, A0A366XQ72)
  4-CDP-2-C-methyl-D-erythritol + ATP = 4-CDP-2-C-methyl-D-erythritol 2-phosphate + ADP + H(+) [RHEA:18437]
Step 4 of 6: 2-C-methyl-D-erythritol 2,4-cyclodiphosphate synthase (EC 4.6.1.12). Genes: ispF (DS031_20250, A0A366XNN4)
  4-CDP-2-C-methyl-D-erythritol 2-phosphate = 2-C-methyl-D-erythritol 2,4-cyclic diphosphate + CMP [RHEA:23864]
Step 5 of 6: (E)-4-hydroxy-3-methylbut-2-enyl-diphosphate synthase (flavodoxin) (EC 1.17.7.3). Genes: ispG (DS031_05790, A0A366XXB3)
  (2E)-4-hydroxy-3-methylbut-2-enyl diphosphate + oxidized [flavodoxin] + H2O + 2 H(+) = 2-C-methyl-D-erythritol 2,4-cyclic diphosphate + reduced [flavodoxin] [RHEA:43604]
Step 6 of 6: 4-hydroxy-3-methylbut-2-enyl diphosphate reductase (EC 1.17.7.4). Genes: ispH (DS031_05720, A0A366Y284)
  isopentenyl diphosphate + 2 oxidized [2Fe-2S]-[ferredoxin] + H2O = (2E)-4-hydroxy-3-methylbut-2-enyl diphosphate + 2 reduced [2Fe-2S]-[ferredoxin] + 2 H(+) [RHEA:24488]
  dimethylallyl diphosphate + 2 oxidized [2Fe-2S]-[ferredoxin] + H2O = (2E)-4-hydroxy-3-methylbut-2-enyl diphosphate + 2 reduced [2Fe-2S]-[ferredoxin] + 2 H(+) [RHEA:24825]
